L-histidine biosynthesis in Streptomyces davaonensis JCM 4913

Class: Amino-acid biosynthesis. Proteins placed by automatic annotation (unreviewed entries).

Sub-pathway: L-histidine from 5-phospho-alpha-D-ribose 1-diphosphate
Step 1 of 9: ATP phosphoribosyltransferase (EC 2.4.2.17). Genes: hisG (BN159_7149, K4RD03)
  1-(5-phospho-beta-D-ribosyl)-ATP + diphosphate = 5-phospho-alpha-D-ribose 1-diphosphate + ATP [RHEA:18473]
Step 2 of 9: phosphoribosyl-ATP diphosphatase (EC 3.6.1.31). Genes: hisE (BN159_7148, K4RDI0)
  1-(5-phospho-beta-D-ribosyl)-ATP + H2O = 1-(5-phospho-beta-D-ribosyl)-5'-AMP + diphosphate + H(+) [RHEA:22828]
Step 3 of 9: phosphoribosyl-AMP cyclohydrolase (EC 3.5.4.19); phosphoribosyl-ATP diphosphatase (EC 3.6.1.31). Genes: hisI (BN159_6400, K4RD02)
  1-(5-phospho-beta-D-ribosyl)-5'-AMP + H2O = 1-(5-phospho-beta-D-ribosyl)-5-[(5-phospho-beta-D-ribosylamino)methylideneamino]imidazole-4-carboxamide [RHEA:20049]
  1-(5-phospho-beta-D-ribosyl)-ATP + H2O = 1-(5-phospho-beta-D-ribosyl)-5'-AMP + diphosphate + H(+) [RHEA:22828]
Step 4 of 9: 1-(5-phosphoribosyl)-5-[(5-phosphoribosylamino)methylideneamino]imidazole-4-carboxamide isomerase (EC 5.3.1.16); phosphoribosylanthranilate isomerase (EC 5.3.1.24). Genes: priA1 (BN159_6394, K4RBD6)
  1-(5-phospho-beta-D-ribosyl)-5-[(5-phospho-beta-D-ribosylamino)methylideneamino]imidazole-4-carboxamide = 5-[(5-phospho-1-deoxy-D-ribulos-1-ylimino)methylamino]-1-(5-phospho-beta-D-ribosyl)imidazole-4-carboxamide [RHEA:15469]
  N-(5-phospho-beta-D-ribosyl)anthranilate = 1-(2-carboxyphenylamino)-1-deoxy-D-ribulose 5-phosphate [RHEA:21540]
Step 5 of 9: imidazole glycerol-phosphate synthase (EC 4.3.2.10). Genes: hisF (BN159_6396, K4RBV5)
  5-[(5-phospho-1-deoxy-D-ribulos-1-ylimino)methylamino]-1-(5-phospho-beta-D-ribosyl)imidazole-4-carboxamide + L-glutamine = D-erythro-1-(imidazol-4-yl)glycerol 3-phosphate + 5-amino-1-(5-phospho-beta-D-ribosyl)imidazole-4-carboxamide + L-glutamate + H(+) [RHEA:24793]
Step 5 of 9: imidazole glycerol-phosphate synthase (EC 4.3.2.10); glutaminase (EC 3.5.1.2). Genes: hisH (BN159_6393, K4RBS8)
  5-[(5-phospho-1-deoxy-D-ribulos-1-ylimino)methylamino]-1-(5-phospho-beta-D-ribosyl)imidazole-4-carboxamide + L-glutamine = D-erythro-1-(imidazol-4-yl)glycerol 3-phosphate + 5-amino-1-(5-phospho-beta-D-ribosyl)imidazole-4-carboxamide + L-glutamate + H(+) [RHEA:24793]
  L-glutamine + H2O = L-glutamate + NH4(+) [RHEA:15889]
Step 6 of 9: imidazoleglycerol-phosphate dehydratase (EC 4.2.1.19). Genes: hisB (BN159_6391, K4RBV2)
  D-erythro-1-(imidazol-4-yl)glycerol 3-phosphate = 3-(imidazol-4-yl)-2-oxopropyl phosphate + H2O [RHEA:11040]
Step 7 of 9: histidinol-phosphate transaminase (EC 2.6.1.9). Genes: hisC (BN159_6390, K4RCZ4)
  L-histidinol phosphate + 2-oxoglutarate = 3-(imidazol-4-yl)-2-oxopropyl phosphate + L-glutamate [RHEA:23744]
Step 8 of 9: histidinol-phosphatase (EC 3.1.3.15). Genes: hisN (BN159_3174, K4R2G9)
  L-histidinol phosphate + H2O = L-histidinol + phosphate [RHEA:14465]
Step 9 of 9: histidinol dehydrogenase (EC 1.1.1.23). Genes: hisD (BN159_6389, K4RBD2)
  L-histidinol + 2 NAD(+) + H2O = L-histidine + 2 NADH + 3 H(+) [RHEA:20641]
